N(7)-methylguanine-tRNA biosynthesis in Prosthecobacter dejongeii

Class: tRNA modification. Proteins placed by automatic annotation (unreviewed entries).

Member: tRNA (guanine(46)-N(7))-methyltransferase (EC 2.1.1.33). Genes: trmB (HNQ64_004330, A0A7W7YPN2)
  guanosine(46) in tRNA + S-adenosyl-L-methionine = N(7)-methylguanosine(46) in tRNA + S-adenosyl-L-homocysteine [RHEA:42708]
